Tetrahydrofolate interconversion in Trachipleistophora hominis

Class: One-carbon metabolism. Proteins placed by automatic annotation (unreviewed entries).

Member: glycine hydroxymethyltransferase (EC 2.1.2.1). Genes: THOM_2625 (L7JT05), THOM_0980 (L7JYB7)
  (6R)-5,10-methylene-5,6,7,8-tetrahydrofolate + glycine + H2O = (6S)-5,6,7,8-tetrahydrofolate + L-serine [RHEA:15481]
Other members. Genes: THOM_0167 (L7JZF6)
